Organism: Halorubrum trapanicum. Proteins placed by automatic annotation (unreviewed entries).

Sub-pathway: UMP from uracil
Step 1 of 1: uracil phosphoribosyltransferase (EC 2.4.2.9). Genes: upp (J2744_002739, A0A8J7R9A3)
  UMP + diphosphate = 5-phospho-alpha-D-ribose 1-diphosphate + uracil [RHEA:13017]

Sub-pathway: UMP from uridine
Step 1 of 1: uridine/cytidine kinase (EC 2.7.1.48). Genes: udk (J2744_000524, A0A8J7RBH4)
  uridine + ATP = UMP + ADP + H(+) [RHEA:16825]
  cytidine + ATP = CMP + ADP + H(+) [RHEA:24674]

Pathway: UMP biosynthesis via salvage pathway (pyrimidine metabolism) in Halorubrum trapanicum.
